Organism: Pteropus alecto. Proteins placed by automatic annotation (unreviewed entries).

Sub-pathway: (R)-mevalonate from acetyl-CoA
Step 2 of 3: hydroxymethylglutaryl-CoA synthase (EC 2.3.3.10). Genes: PAL_GLEAN10009637 (L5KKJ1)
  acetoacetyl-CoA + acetyl-CoA + H2O = (3S)-3-hydroxy-3-methylglutaryl-CoA + CoA + H(+) [RHEA:10188]
Step 3 of 3: hydroxymethylglutaryl-CoA reductase (NADPH) (EC 1.1.1.34). Genes: PAL_GLEAN10024896 (L5KL12)
  (R)-mevalonate + 2 NADP(+) + CoA = (3S)-3-hydroxy-3-methylglutaryl-CoA + 2 NADPH + 2 H(+) [RHEA:15989]

Pathway: (R)-mevalonate biosynthesis (metabolic intermediate biosynthesis) in Pteropus alecto.
